Amino acid metabolism > biosynthesis > glutamate family > histidine > histidinol dehydrogenase
Triticum dicoccoides, MapMan bin assignment (PLAZA 5.0)

Identifier: 4.1.1.2.9
Parent bin: Amino acid metabolism > biosynthesis > glutamate family > histidine

Genes assigned to this bin (2):
- LOC119355058 (histidinol dehydrogenase, chloroplastic-like)
- LOC119364186 (histidinol dehydrogenase, chloroplastic)
